EMBL GEMs Niveispirillum irakense DSM 11586: Nucleotides
Organism: Niveispirillum irakense DSM 11586
3 reactions and 1 gene.
The model file names no subsystems; reactions are grouped by the subsystem or pathway that their identifiers have in BiGG, VMH, KEGG or MetaCyc, so a group may be only a fragment of its pathway.

- DAMP + DATP ⇌ 2 DADP in the cytosol. Adenylate kinase (d form), encoded by WP_029013624.1.
- CMP + CTP ⇌ 2 CDP in the cytosol. Adenylate kinase, encoded by WP_029013624.1.
- CTP + DCMP ⇌ CDP + DCDP in the cytosol. Adenylate kinase, encoded by WP_029013624.1.